# Vesicle trafficking > SNARE target membrane recognition and fusion complexes > Qc-type SNARE components > SFT12 group protein

Organism: Arabidopsis thaliana
Source: MapMan bin assignment (Mercator4 X4, Ensembl Plants 39)

Genes assigned to this bin (1):
- AT1G29060 (Target SNARE coiled-coil domain protein)

Identifier: 22.8.4.5
Parent bin: Vesicle trafficking > SNARE target membrane recognition and fusion complexes > Qc-type SNARE components
